# Homologous recombination - Reichenbachiella agarivorans
KEGG pathway rek03440
Organism: Reichenbachiella agarivorans (Prokaryotes > Bacteria > Bacteroidota > Reichenbachiella)
Derived from the reference map by orthology, which does not show that the pathway is active here.
Class: Genetic Information Processing > Replication and repair

Homologous recombination (HR) is essential for the accurate repair of DNA double-strand breaks (DSBs), potentially lethal lesions. HR takes place in the late S-G2 phase of the cell cycle and involves the generation of a single-stranded region of DNA, followed by strand invasion, formation of a Holliday junction, DNA synthesis using the intact strand as a template, branch migration and resolution. It is investigated that RecA/Rad51 family proteins play a central role. The breast cancer susceptibility protein Brca2 and the RecQ helicase BLM (Bloom syndrome mutated) are tumor suppressors that maintain genome integrity, at least in part, through HR.

## Genes
* recJ (N6H18_07395): single-stranded-DNA-specific exonuclease RecJ [K07462; EC 3.1.-.-]
* N6H18_06420: single-stranded DNA-binding protein [K03111]
* N6H18_04910: DNA replication/repair protein RecF [K03629]
* recR (N6H18_18290): recombination mediator RecR [K06187]
* recA (N6H18_01150): recombinase RecA [K03553]
* polA (N6H18_07130): DNA polymerase I [K02335; EC 2.7.7.7]
* ruvA (N6H18_04765): Holliday junction branch migration protein RuvA [K03550]
* ruvB (N6H18_04375): Holliday junction branch migration DNA helicase RuvB [K03551; EC 5.6.2.4]
* ruvC (N6H18_10825): crossover junction endodeoxyribonuclease RuvC [K01159; EC 3.1.21.10]
* recG (N6H18_06405): ATP-dependent DNA helicase RecG [K03655; EC 5.6.2.4]
* dnaE (N6H18_11745): DNA polymerase III subunit alpha [K02337; EC 2.7.7.7]
* dnaN (N6H18_00840): DNA polymerase III subunit beta [K02338; EC 2.7.7.7]
* dnaX (N6H18_12960): DNA polymerase III subunit gamma/tau [K02343; EC 2.7.7.7]
* holA (N6H18_13430): DNA polymerase III subunit delta [K02340; EC 2.7.7.7]
* N6H18_12270: 3'-5' exonuclease [K02342; EC 2.7.7.7]
* N6H18_14295: exonuclease domain-containing protein [K02342; EC 2.7.7.7]
* priA (N6H18_13085): primosomal protein N' [K04066; EC 5.6.2.4]
